MapMan bin: Plant reproduction > flowering > floral meristem identity control > transcription factor (LEAFY)
Species: Zea mays
Database: MapMan bin assignment (MapMan store resource 537)
Identifier: 28.1.4.1
Parent bin: Plant reproduction > flowering > floral meristem identity control

Genes assigned to this bin (2):
- LOC103645994 (probable transcription factor FL)
- LOC542098 (zea floricaula/leafy 1)
